Tricarboxylic acid cycle in Allosphingosinicella ginsenosidimutans

Class: Carbohydrate metabolism. Proteins placed by automatic annotation (unreviewed entries).

Sub-pathway: isocitrate from oxaloacetate
Step 1 of 2: citrate synthase (unknown stereospecificity) (EC 2.3.3.16); citrate (Si)-synthase (EC 2.3.3.1). Genes: FRZ32_13475 (A0A5C6TXA1)
  oxaloacetate + acetyl-CoA + H2O = citrate + CoA + H(+) [RHEA:16845]
Step 2 of 2: aconitate hydratase (EC 4.2.1.3); 2-methylisocitrate dehydratase (EC 4.2.1.99). Genes: acnA (FRZ32_04570, A0A5C6TRK3)
  citrate = D-threo-isocitrate [RHEA:10336]
  (2S,3R)-3-hydroxybutane-1,2,3-tricarboxylate = 2-methyl-cis-aconitate + H2O [RHEA:17941]

Sub-pathway: succinate from succinyl-CoA (ligase route)
Step 1 of 1: succinate--CoA ligase (ADP-forming) (EC 6.2.1.5); succinate--CoA ligase (GDP-forming) (EC 6.2.1.4). Genes: sucD (FRZ32_03825, A0A5C6TRQ5)
  succinate + ATP + CoA = succinyl-CoA + ADP + phosphate [RHEA:17661]
  GTP + succinate + CoA = succinyl-CoA + GDP + phosphate [RHEA:22120]
Step 1 of 1: succinate--CoA ligase (ADP-forming) (EC 6.2.1.5); succinate--CoA ligase (GDP-forming) (EC 6.2.1.4); malate--CoA ligase (EC 6.2.1.9). Genes: sucC (FRZ32_05905, A0A5C6TSL2)
  succinate + ATP + CoA = succinyl-CoA + ADP + phosphate [RHEA:17661]
  GTP + succinate + CoA = succinyl-CoA + GDP + phosphate [RHEA:22120]
  (S)-malate + ATP + CoA = (S)-malyl-CoA + ADP + phosphate [RHEA:26193]

Sub-pathway: fumarate from succinate (eukaryal route)
Step 1 of 1: succinate dehydrogenase (EC 1.3.5.1). Genes: FRZ32_03660 (A0A5C6TRM1), FRZ32_03685 (A0A5C6TSG3)
  a quinone + succinate = fumarate + a quinol [RHEA:40523]

Sub-pathway: (S)-malate from fumarate
Step 1 of 1: fumarate hydratase (EC 4.2.1.2). Genes: fumC (FRZ32_03060, A0A5C6TRC3)
  (S)-malate = fumarate + H2O [RHEA:12460]

Not placed at a step:
Other members. Genes: sdhD (FRZ32_03850, A0A5C6TSK3)
